C21-steroid hormone metabolism in Stercorarius parasiticus

Class: Lipid metabolism. Proteins placed by automatic annotation (unreviewed entries).

Member: cholesterol monooxygenase (side-chain-cleaving) (EC 1.14.15.6). Genes: Cyp11a1_0 (STEPAR_R00393, A0A7K9F4H6), Cyp11a1_1 (STEPAR_R15634, A0A7K9F5L2)
  6 reduced [adrenodoxin] + cholesterol + 3 O2 + 6 H(+) = 4-methylpentanal + pregnenolone + 6 oxidized [adrenodoxin] + 4 H2O [RHEA:35739]
